Pathway: Nonribosomal peptide structures - Seonamhaeicola sp. S2-3
KEGG pathway seon01054
Organism: Seonamhaeicola sp. S2-3 (Prokaryotes > Bacteria > Bacteroidota > Seonamhaeicola)
Derived from the reference map by orthology, which does not show that the pathway is active here.
Class: Metabolism > Metabolism of terpenoids and polyketides

## Genes
BWZ22_14320: hypothetical protein [K01779; EC 5.1.1.13]
